N(7)-methylguanine-tRNA biosynthesis in Microlunatus flavus

Class: tRNA modification. Proteins placed by automatic annotation (unreviewed entries).

Member: tRNA (guanine(46)-N(7))-methyltransferase (EC 2.1.1.33). Genes: trmB (SAMN05421756_11090, A0A1H9ME49)
  guanosine(46) in tRNA + S-adenosyl-L-methionine = N(7)-methylguanosine(46) in tRNA + S-adenosyl-L-homocysteine [RHEA:42708]
